Organism: Corallococcus sicarius. Proteins placed by automatic annotation (unreviewed entries).

Member: cysteine desulfurase (EC 2.8.1.7). Genes: iscS (D7X12_03395, A0A3A8P1H7)
  (sulfur carrier)-H + L-cysteine = (sulfur carrier)-SH + L-alanine [RHEA:43892]

Pathway: iron-sulfur cluster biosynthesis (cofactor biosynthesis) in Corallococcus sicarius.
